MapMan bin: RNA biosynthesis > RNA polymerase II-dependent transcription > transcription co-activation > SAGA complex > DUB histone deubiquitinating module
Species: Selaginella moellendorffii
Database: MapMan bin assignment (PLAZA 5.0)
Identifier: 15.3.4.3.2
Parent bin: RNA biosynthesis > RNA polymerase II-dependent transcription > transcription co-activation > SAGA complex
Child terms with annotated genes: RNA biosynthesis > RNA polymerase II-dependent transcription > transcription co-activation > SAGA complex > DUB histone deubiquitinating module > component SGF11 (1); RNA biosynthesis > RNA polymerase II-dependent transcription > transcription co-activation > SAGA complex > DUB histone deubiquitinating module > component UBP22 (1); RNA biosynthesis > RNA polymerase II-dependent transcription > transcription co-activation > SAGA complex > DUB histone deubiquitinating module > component SUS1/ENY2 (1)

RNA biosynthesis > RNA polymerase II-dependent transcription > transcription co-activation > SAGA complex > DUB histone deubiquitinating module > component SGF11 (1):
SMO358G0374

RNA biosynthesis > RNA polymerase II-dependent transcription > transcription co-activation > SAGA complex > DUB histone deubiquitinating module > component UBP22 (1):
- SMO144G0169

RNA biosynthesis > RNA polymerase II-dependent transcription > transcription co-activation > SAGA complex > DUB histone deubiquitinating module > component SUS1/ENY2 (1):
SMO367G0376
